GMP biosynthesis in Rhodovulum marinum

Class: Purine metabolism. Proteins placed by automatic annotation (unreviewed entries).

Sub-pathway: GMP from XMP (L-Gln route)
Step 1 of 1: GMP synthase (glutamine-hydrolyzing) (EC 6.3.5.2). Genes: guaA (EV662_1036, A0A4R2Q5U3)
  XMP + L-glutamine + ATP + H2O = GMP + L-glutamate + AMP + diphosphate + 2 H(+) [RHEA:11680]
